1,6-anhydro-N-acetylmuramate degradation in Cohnella xylanilytica

Class: Amino-sugar metabolism. Proteins placed by automatic annotation (unreviewed entries).

Member: anhydro-N-acetylmuramic acid kinase (EC 2.7.1.170). Genes: anmK (H7B90_24915, A0A841U964)
  1,6-anhydro-N-acetyl-beta-muramate + ATP + H2O = N-acetyl-D-muramate 6-phosphate + ADP + H(+) [RHEA:24952]
